# Streptococcus pyogenes emm124

Carbohydrate-active enzymes of this genome, by CAZy family (locus or protein name [GenBank protein]).
Taxonomy ID: 1314
Lineage: cellular organisms; Bacteria; Bacillati; Bacillota; Bacilli; Lactobacillales; Streptococcaceae; Streptococcus
Glycoside Hydrolases (GH) in 25 proteins; GlycosylTransferases (GT) in 15 proteins; Polysaccharide Lyases (PL) in 2 proteins; Carbohydrate Esterases (CE) in 2 proteins; Carbohydrate-Binding Modules (CBM) in 3 proteins

GH1
  ETT59_07725 (LacG) [QCK49668.1]
  ETT59_06535 [QCK49460.1]
  ETT59_02935 [QCK48794.1]
  ETT59_03835 [QCK48963.1]
GH2
  ETT59_02975 [QCK48802.1]
  ETT59_03685 [QCK48936.1]
GH3
  ETT59_03720 [QCK48943.1]
GH13
  ETT59_07955 [QCK49712.1]
  ETT59_08440 (TreC) [QCK49799.1]
GH18
  ETT59_01875 [QCK48613.1]
GH23
  ETT59_02760 [QCK48774.1]
  ETT59_04570 [QCK49103.1]
GH25
  ETT59_06435 [QCK49440.1]
GH32
  ETT59_01865 [QCK48611.1]
GH38
  ETT59_02915 [QCK48790.1]
GH73
  ETT59_02055 [QCK48649.1]
  ETT59_05595 [QCK49285.1]
  ETT59_05600 [QCK49286.1]
GH77
  ETT59_03950 (MalQ) [QCK48984.1]
GH84
  ETT59_02930 [QCK48793.1]
GH88
  ETT59_06330 [QCK49420.1]
GH125
  ETT59_02920 [QCK48791.1]
GH170
  ETT59_03840 [QCK48964.1]
GHnc
  ETT59_08840 [QCK49876.1]
GT2
  ETT59_05870 [QCK49338.1]
  ETT59_05900 [QCK49343.1]
  ETT59_05885 [QCK49341.1]
  ETT59_06835 [QCK49513.1]
  ETT59_08880 [QCK49884.1]
GT4
  ETT59_06805 [QCK49507.1]
  ETT59_05905 [QCK49344.1]
  ETT59_06810 [QCK49508.1]
GT28
  ETT59_03230 [QCK48850.1]
GT35
  ETT59_03955 (GlgP) [QCK48985.1]
GT51
  ETT59_08295 [QCK49773.1]
  ETT59_00645 [QCK48395.1]
  ETT59_02545 [QCK48736.1]
GT81
  ETT59_06700 [QCK49487.1]
GT119
  ETT59_06405 [QCK49435.1]
PL8
  ETT59_05090 [QCK49196.1]
PL12
  ETT59_06350 [QCK49424.1]
CE4
  ETT59_03615 [QCK48923.1]
CE9
  ETT59_02365 (NagA) [QCK48703.1]
CBM41+CBM41+CBM48+GH13
  ETT59_07945 [QCK49710.1]
CBM50
  ETT59_07005 [QCK49540.1]